UMP biosynthesis via de novo pathway in Brachypodius melanocephalos

Class: Pyrimidine metabolism. Proteins placed by automatic annotation (unreviewed entries).

Sub-pathway: orotate from (S)-dihydroorotate (quinone route)
Step 1 of 1: dihydroorotate dehydrogenase (quinone) (EC 1.3.5.2). Genes: Dhodh (BRAATR_R01800, A0A7K7LVY7)
  (S)-dihydroorotate + a quinone = orotate + a quinol [RHEA:30187]

Sub-pathway: UMP from orotate
Step 2 of 2: orotidine-5'-phosphate decarboxylase (EC 4.1.1.23); orotate phosphoribosyltransferase (EC 2.4.2.10). Genes: Umps (BRAATR_R11463, A0A7K7MGT3)
  orotidine 5'-phosphate + H(+) = UMP + CO2 [RHEA:11596]
  orotidine 5'-phosphate + diphosphate = orotate + 5-phospho-alpha-D-ribose 1-diphosphate [RHEA:10380]
